Organism: Cinclus mexicanus. Proteins placed by automatic annotation (unreviewed entries).

Other members. Genes: Phkb (CINMEX_R01923, A0A7L2IZJ9), Phka2 (CINMEX_R07952, A0A7L2J2P7), Phka1 (CINMEX_R06152, A0A7L2JVH6)

Pathway: glycogen metabolism (glycan biosynthesis) in Cinclus mexicanus.
